Retinol metabolism in Patagioenas fasciata monilis

Class: Cofactor metabolism. Proteins placed by automatic annotation (unreviewed entries).

Member: NADP-retinol dehydrogenase (EC 1.1.1.300). Genes: RDH10 (AV530_006435, A0A1V4KGV1)
  all-trans-retinol + NADP(+) = all-trans-retinal + NADPH + H(+) [RHEA:25033]
